# Predicted complex GNPTAB-IGSF6-ZPLD1
Organism: Homo sapiens
Complex Portal accession: CPX-21477

Components:
- IGSF6 (Immunoglobulin superfamily member 6, UniProt O95976)
- GNPTAB (N-acetylglucosamine-1-phosphotransferase subunits alpha/beta, UniProt Q3T906)
- ZPLD1 (Zona pellucida-like domain-containing protein 1, UniProt Q8TCW7)

hu.MAP: huMAP3_11412.1
Evidence: machine learning method evidence used in automatic assertion (ECO:0008004)